Pathway: Thiamine metabolism - Mixta hanseatica
KEGG pathway mhan00730
Organism: Mixta hanseatica (Prokaryotes > Bacteria > Enterobacteria > Mixta)
Derived from the reference map by orthology, which does not show that the pathway is active here.
Class: Metabolism > Metabolism of cofactors and vitamins

[Thiamine biosynthesis, prokaryotes, AIR (+ DXP/tyrosine) => TMP/TPP (module M00127, complete in this genome)]
Step 1: Sulfur-carrier protein => Adenylyl-[sulfur-carrier protein]. Sulfur-carrier protein + ATP <=> Adenylyl-[sulfur-carrier protein] + Diphosphate (R07459, EC 2.7.7.73). Catalysed by sulfur carrier protein ThiS adenylyltransferase: K6958_18755.
Step 2: Adenylyl-[sulfur-carrier protein] => Thiocarboxy-[sulfur-carrier protein]. [Enzyme]-S-sulfanylcysteine + Adenylyl-[sulfur-carrier protein] + Reduced acceptor <=> AMP + Thiocarboxy-[sulfur-carrier protein] + [Enzyme]-cysteine + Acceptor (R07461, EC 2.8.1.4). Catalysed by tRNA uracil 4-sulfurtransferase: thiI (K6958_05860).
Step 3: New starting compound: L-Tyrosine => Iminoglycine. L-Tyrosine + S-Adenosyl-L-methionine + Reduced acceptor <=> Iminoglycine + 4-Cresol + 5'-Deoxyadenosine + L-Methionine + Acceptor (R10246, EC 4.1.99.19). Catalysed by 2-iminoacetate synthase: thiH (K6958_18770).
Step 4: 1-Deoxy-D-xylulose 5-phosphate + Iminoglycine + Thiocarboxy-[sulfur-carrier protein] => 2-[(2R,5Z)-2-Carboxy-4-methylthiazol-5(2H)-ylidene]ethyl phosphate. 1-Deoxy-D-xylulose 5-phosphate + Iminoglycine + Thiocarboxy-[sulfur-carrier protein] <=> 2-[(2R,5Z)-2-Carboxy-4-methylthiazol-5(2H)-ylidene]ethyl phosphate + Sulfur-carrier protein + 2 H2O (R10247, EC 2.8.1.10). Catalysed by thiazole synthase: K6958_18765.
Step 5: 2-[(2R,5Z)-2-Carboxy-4-methylthiazol-5(2H)-ylidene]ethyl phosphate => 2-(2-Carboxy-4-methylthiazol-5-yl)ethyl phosphate. Reaction R09977. No gene is listed for this step.
Step 6: New starting compound: Aminoimidazole ribotide => 4-Amino-2-methyl-5-(phosphooxymethyl)pyrimidine. Aminoimidazole ribotide + S-Adenosyl-L-methionine <=> 4-Amino-2-methyl-5-(phosphooxymethyl)pyrimidine + 5'-Deoxyadenosine + L-Methionine + Formate + CO (R03472, EC 4.1.99.17). Catalysed by phosphomethylpyrimidine synthase: thiC (K6958_18745).
Step 7: 4-Amino-2-methyl-5-(phosphooxymethyl)pyrimidine => 4-Amino-5-hydroxymethyl-2-methylpyrimidine diphosphate. ATP + 4-Amino-2-methyl-5-(phosphooxymethyl)pyrimidine <=> ADP + 4-Amino-5-hydroxymethyl-2-methylpyrimidine diphosphate (R04509, EC 2.7.4.7). Catalysed by hydroxymethylpyrimidine/phosphomethylpyrimidine kinase: thiD (K6958_13350).
Step 8: 4-Amino-5-hydroxymethyl-2-methylpyrimidine diphosphate + 2-(2-Carboxy-4-methylthiazol-5-yl)ethyl phosphate => Thiamin monophosphate. 4-Amino-5-hydroxymethyl-2-methylpyrimidine diphosphate + 2-(2-Carboxy-4-methylthiazol-5-yl)ethyl phosphate <=> Thiamin monophosphate + Diphosphate + CO2 (R10712, EC 2.5.1.3). Catalysed by thiamine-phosphate pyrophosphorylase: thiE (K6958_18750).
Step 9: Thiamin monophosphate => Thiamin diphosphate. ATP + Thiamin monophosphate <=> ADP + Thiamin diphosphate (R00617, EC 2.7.4.16). Catalysed by thiamine-monophosphate kinase: thiL (K6958_05830).

[Thiamine salvage pathway, HMP/HET => TMP (module M00899, complete in this genome)]
Step 1: 5-(2-Hydroxyethyl)-4-methylthiazole => 4-Methyl-5-(2-phosphooxyethyl)thiazole. ATP + 5-(2-Hydroxyethyl)-4-methylthiazole <=> ADP + 4-Methyl-5-(2-phosphooxyethyl)thiazole (R04448, EC 2.7.1.50). Catalysed by hydroxyethylthiazole kinase: thiM (K6958_13355).
Step 2: New starting compound: 4-Amino-5-hydroxymethyl-2-methylpyrimidine => 4-Amino-2-methyl-5-(phosphooxymethyl)pyrimidine. ATP + 4-Amino-5-hydroxymethyl-2-methylpyrimidine <=> ADP + 4-Amino-2-methyl-5-(phosphooxymethyl)pyrimidine (R03471, EC 2.7.1.49). Catalysed by hydroxymethylpyrimidine/phosphomethylpyrimidine kinase: thiD.
Step 3: 4-Amino-2-methyl-5-(phosphooxymethyl)pyrimidine => 4-Amino-5-hydroxymethyl-2-methylpyrimidine diphosphate. Reaction R04509 (thiD), as in step 7 of module M00127.
Step 4: 4-Amino-5-hydroxymethyl-2-methylpyrimidine diphosphate + 4-Methyl-5-(2-phosphooxyethyl)thiazole => Thiamin monophosphate. 4-Amino-5-hydroxymethyl-2-methylpyrimidine diphosphate + 4-Methyl-5-(2-phosphooxyethyl)thiazole <=> Diphosphate + Thiamin monophosphate (R03223, EC 2.5.1.3). Catalysed by thiamine-phosphate pyrophosphorylase: thiE.

[Further reactions]
- Thiamin monophosphate => Thiamine. Thiamin monophosphate + H2O <=> Thiamine + Orthophosphate (R02135, EC 3.1.3.1, 3.1.3.100). Catalysed by alkaline phosphatase: phoA (K6958_12255); ribosome biogenesis GTPase / thiamine phosphate phosphatase: rsgA (K6958_18060).
- Thiamin diphosphate => Thiamin monophosphate. Thiamin diphosphate + H2O <=> Thiamin monophosphate + Orthophosphate (R00615, EC 3.6.1.-). Catalysed by ribosome biogenesis GTPase / thiamine phosphate phosphatase: rsgA.
- Thiamin diphosphate => Thiamin triphosphate. Thiamin diphosphate + ADP <=> Thiamin triphosphate + AMP (R11319, EC 2.7.4.3). Catalysed by adenylate kinase: adk (K6958_06100).
- Thiamine => Thiamin monophosphate. ATP + Thiamine <=> ADP + Thiamin monophosphate (R02134, EC 2.7.1.89). Catalysed by thiamine kinase: thiK (K6958_08695).
- D-Glyceraldehyde 3-phosphate + Pyruvate => 1-Deoxy-D-xylulose 5-phosphate. Pyruvate + D-Glyceraldehyde 3-phosphate <=> 1-Deoxy-D-xylulose 5-phosphate + CO2 (R05636, EC 2.2.1.7). Catalysed by 1-deoxy-D-xylulose-5-phosphate synthase: dxs (K6958_05845).
- [Enzyme]-cysteine + L-Cysteine => [Enzyme]-S-sulfanylcysteine. [Enzyme]-cysteine + L-Cysteine <=> [Enzyme]-S-sulfanylcysteine + L-Alanine (R07460, EC 2.8.1.7). Catalysed by cysteine desulfurase: K6958_15185.

[Compounds on the reference map, across all species]
NAD+; Pyridoxal phosphate; Pyruvate; Glycine; Thiamin diphosphate; L-Tyrosine; L-Cysteine; D-Glyceraldehyde 3-phosphate; Thiamine; Thiamin monophosphate; 4-Amino-5-hydroxymethyl-2-methylpyrimidine; Thiamine acetic acid; Thiamin triphosphate; Aminoimidazole ribotide; 5-(2-Hydroxyethyl)-4-methylthiazole; 4-Methyl-5-(2-phosphooxyethyl)thiazole; 4-Amino-2-methyl-5-(phosphooxymethyl)pyrimidine; 4-Amino-5-hydroxymethyl-2-methylpyrimidine diphosphate; Thiamine aldehyde; 1-Deoxy-D-xylulose 5-phosphate; Iminoglycine; Sulfur-carrier protein; [Enzyme]-cysteine; [Enzyme]-S-sulfanylcysteine; Adenylyl-[sulfur-carrier protein]; Thiocarboxy-[sulfur-carrier protein]; N-Formyl-4-amino-5-aminomethyl-2-methylpyrimidine; 2-[(2R,5Z)-2-Carboxy-4-methylthiazol-5(2H)-ylidene]ethyl phosphate; 2-(2-Carboxy-4-methylthiazol-5-yl)ethyl phosphate; 4-Amino-5-aminomethyl-2-methylpyrimidine; ADP-5-ethyl-4-methylthiazole-2-carboxylate

[Modules complete in this genome]
- Thiamine biosynthesis, prokaryotes, AIR (+ DXP/tyrosine) => TMP/TPP (M00127)
- Thiamine salvage pathway, HMP/HET => TMP (M00899)

[Related pathways]
- Glycolysis / Gluconeogenesis; Purine metabolism; Glycine, serine and threonine metabolism; Cysteine and methionine metabolism; Phenylalanine, tyrosine and tryptophan biosynthesis; Vitamin B6 metabolism
